Propanoate degradation in Lampropedia aestuarii

Class: Organic acid metabolism. Proteins placed by automatic annotation (unreviewed entries).

Member: aconitate hydratase (EC 4.2.1.3); 2-methylisocitrate dehydratase (EC 4.2.1.99). Genes: acnB (E8K88_09480, A0A4S5BMA7)
  citrate = D-threo-isocitrate [RHEA:10336]
  (2S,3R)-3-hydroxybutane-1,2,3-tricarboxylate = 2-methyl-cis-aconitate + H2O [RHEA:17941]
